A KEGG organism pathway
Organism: Candidatus Nitrosopumilus koreensis (Prokaryotes > Archaea > Nitrososphaerota > Nitrosopumilus)
Genes are placed on KEGG's reference pathway by orthology. The organism may not use every step.

Genes
NKOR_05661: 16S ribosomal RNA [K01977]
NKOR_05663: 23S ribosomal RNA [K01980]
NKOR_r09943: 5S ribosomal RNA [K01985]
NKOR_08235: 30S ribosomal protein S3Ae [K02984]
NKOR_04395: 30S ribosomal protein S4e [K02987]
NKOR_00100: 30S ribosomal protein S6e [K02991]
NKOR_02685: 30S ribosomal protein S8e [K02995]
NKOR_07875: hypothetical protein [K02962]
NKOR_08835: 30S ribosomal protein S19e [K02966]
NKOR_05225: 30S ribosomal protein S25e [K02975]
NKOR_05190: 30S ribosomal protein S26e [K02976]
NKOR_08590: 30S ribosomal protein S27E [K02978]
NKOR_02760: 30S ribosomal protein S27a [K02977]
rps28e (NKOR_00970): 30S ribosomal protein S28e [K02979]
NKOR_07685: hypothetical protein [K02983]
rps2P (NKOR_01435): 30S ribosomal protein S2 [K02967]
NKOR_04425: 30S ribosomal protein S3 [K02982]
rps4p (NKOR_01480): 30S ribosomal protein S4P [K02986]
rps5p (NKOR_01975): 30S ribosomal protein S5P [K02988]
NKOR_01630: 30S ribosomal protein S7P [K02992]
rps8p (NKOR_04380): 30S ribosomal protein S8P [K02994]
NKOR_02115: 30S ribosomal protein S9 [K02996]
NKOR_05765: 30S ribosomal protein S10 [K02946]
NKOR_07940: 30S ribosomal protein S11 [K02948]
rps12P (NKOR_01625): 30S ribosomal protein S12P [K02950]
rps13p (NKOR_01485): 30S ribosomal protein S13P [K02952]
NKOR_04385: 30S ribosomal protein S14 [K02954]
rps15p (NKOR_08210): 30S ribosomal protein S15P [K02956]
NKOR_04410: 30S ribosomal protein S17 [K02961]
rps19p (NKOR_04435): 30S ribosomal protein S19P [K02965]
rpl4lp (NKOR_04445): 50S ribosomal protein L4P [K02930]
rpl7ae (NKOR_00965): 50S ribosomal protein L7Ae [K02936]
rpl10e (NKOR_02235): 50S ribosomal protein L10e [K02866]
NKOR_07105: 50S ribosomal protein L15e [K02877]
NKOR_02125: 50S ribosomal protein L18e [K02883]
rpl19e (NKOR_01920): 50S ribosomal protein L19e [K02885]
NKOR_00975: 50S ribosomal protein L24 [K02896]
NKOR_01615: 50S ribosomal protein L7Ae/L30e/S12e/Gadd45 [K02908]
NKOR_07210: 50S ribosomal protein L31e [K02910]
NKOR_01925: 50S ribosomal protein L32e [K02912]
rpl37e (NKOR_00940): 50S ribosomal protein L37e [K02922]
NKOR_02160: hypothetical protein [K02921]
NKOR_07215: 50S ribosomal protein L39e [K02924]
rpl40e (NKOR_06690): 50S ribosomal protein L40e [K02927]
rpl44e (NKOR_08585): 50S ribosomal protein L44e [K02929]
NKOR_01790: 50S ribosomal protein L1 [K02863]
rpl2p (NKOR_00270): 50S ribosomal protein L2P [K02886]
rpl3p (NKOR_04450): 50S ribosomal protein L3P [K02906]
rpl5p (NKOR_04390): 50S ribosomal protein L5P [K02931]
NKOR_04375: 50S ribosomal protein L6 [K02933]
rplP0 (NKOR_01785): acidic ribosomal protein P0 [K02864]
NKOR_01890: 50S ribosomal protein L11 [K02867]
rpl12p (NKOR_01755): 50S ribosomal protein L12P [K02869]
NKOR_02120: 50S ribosomal protein L13 [K02871]
NKOR_04405: 50S ribosomal protein L14 [K02874]
NKOR_01985: 50S ribosomal protein L15 [K02876]
rpl18p (NKOR_01970): 50S ribosomal protein L18P [K02881]
NKOR_04430: 50S ribosomal protein L22 [K02890]
NKOR_04440: 50S ribosomal protein L25 [K02892]
NKOR_04400: KOW domain-containing protein [K02895]
NKOR_04420: 50S ribosomal protein L29 [K02904]
rpl30p (NKOR_01980): 50S ribosomal protein L30P [K02907]

Name of this pathway: Ribosome - Candidatus Nitrosopumilus koreensis
KEGG pathway nkr03010
Class: Genetic Information Processing > Translation
